Protein homeostasis > protein quality control > plastidial Hsp70 chaperone system > co-chaperone (Hsp40)
Chenopodium quinoa, MapMan bin assignment (PLAZA 5.0)

Identifier: 19.1.4.2
Parent bin: Protein homeostasis > protein quality control > plastidial Hsp70 chaperone system

Genes assigned to this bin (9):
LOC110703625, AUR62031070, LOC110703228, LOC110698641, LOC110721656, LOC110693669, AUR62025825, LOC110681602, AUR62010151
